Glycerophospholipid metabolism in Mitsuokella multacida DSM 20544
Subsystem of AGORA2 Mitsuokella multacida DSM 20544, a genome-scale metabolic model of Mitsuokella multacida DSM 20544, version 2.01. It holds 83 reactions and 9 genes.
Reactions are grouped by the subsystem they have in other AGORA2 strains.

1. 14-methyl-hexa-decanoyl-ACP[acyl-carrier-protein] transferase (AIHPDCOATA), EC 2.3.1.180
   14-methyl-hexa-decanoyl-ACP + Coenzyme A ⇌ acyl carrier protein + fa12coa,Anteiso-C17:0 CoA Anteisoheptadecanoyl-CoA  (cytoplasm)
   Genes: 500635.8.peg.2012
   MetaNetX MNXR53361

2. 2-methylbutanoyl-CoA[acyl-carrier-protein] transferase (2MBCOATA), EC 2.3.1.180
   2-methylbutanoyl-CoA(4-) + acyl carrier protein ⇌ 2-methylbutanoyl-ACP,2-methylbutyryl-ACP + Coenzyme A  (cytoplasm)
   Genes: 500635.8.peg.2012
   MetaNetX MNXR53357

3. 12-methyl-tetra-decanoyl-ACP[acyl-carrier-protein] transferase (AIPDCOATA), EC 2.3.1.180
   12-methyl-tetra-decanoyl-ACP + Coenzyme A ⇌ acyl carrier protein + fa4coa,Anteiso-C15:0 CoA Anteisopentadecanoyl-CoA  (cytoplasm)
   Genes: 500635.8.peg.2012
   MetaNetX MNXR53360

4. 2-methylpropionyl-CoA[acyl-carrier-protein] transferase (IBCOATA), EC 2.3.1.180
   acyl carrier protein + isobutyryl-CoA(4-) ⇌ 2-methylpropionyl-ACP,isobutyryl-ACP + Coenzyme A  (cytoplasm)
   Genes: 500635.8.peg.2012
   MetaNetX MNXR53359

5. 14-methyl-pentadecanoyl-ACP[acyl-carrier-protein] transferase (IHDCOATA), EC 2.3.1.180
   14-methyl-pentadecanoyl-ACP + Coenzyme A ⇌ acyl carrier protein + fa6coa,Iso-C16:0 CoA Isohexadecanoyl-CoA  (cytoplasm)
   Genes: 500635.8.peg.2012
   MetaNetX MNXR53365

6. 15-methyl-hexa-decanoyl-ACP[acyl-carrier-protein] transferase (IHPDCOATA), EC 2.3.1.180
   15-methyl-hexa-decanoyl-ACP + Coenzyme A ⇌ acyl carrier protein + fa11coa, Iso-C17:0 CoA Isoheptadecanoyl-CoA  (cytoplasm)
   Genes: 500635.8.peg.2012
   MetaNetX MNXR53363

7. 13-methyl-tetra-decanoyl-ACP[acyl-carrier-protein] transferase (IPDCOATA), EC 2.3.1.180
   13-methyl-tetra-decanoyl-ACP + Coenzyme A ⇌ acyl carrier protein + fa3coa,Iso-C15:0 CoA Isopentadecanoyl-CoA  (cytoplasm)
   Genes: 500635.8.peg.2012
   MetaNetX MNXR53362

8. 12-methyl-tridecanoyl-ACP[acyl-carrier-protein] transferase (ITDCOATA), EC 2.3.1.180
   12-methyl-tridecanoyl-ACP + Coenzyme A ⇌ acyl carrier protein + fa1coa,Iso-C14:0 CoA Isotetradecanoyl-CoA  (cytoplasm)
   Genes: 500635.8.peg.2012
   MetaNetX MNXR53364

9. 3-methylbutanoyl-CoA[acyl-carrier-protein] transferase (IVCOATA), EC 2.3.1.180
   acyl carrier protein + Isovaleryl-CoA ⇌ 3-methylbutanoyl-ACP,isovaleryl-ACP + Coenzyme A  (cytoplasm)
   Genes: 500635.8.peg.2012
   MetaNetX MNXR53358

10. hexadecanoyl-ACP[acyl-carrier-protein] transferase (PMTCOATA), EC 2.3.1.180
   Coenzyme A + Palmitoyl-ACP (n-C16:0ACP) ⇌ acyl carrier protein + Palmitoyl-CoA (n-C16:0CoA)  (cytoplasm)
   Genes: 500635.8.peg.2012
   MetaNetX MNXR78083

11. stearyl-ACP[acyl-carrier-protein] transferase (STCOATA), EC 2.3.1.180
   Coenzyme A + Octadecanoyl-ACP (n-C18:0ACP) ⇌ acyl carrier protein + Stearoyl-CoA (n-C18:0CoA)  (cytoplasm)
   Genes: 500635.8.peg.2012
   MetaNetX MNXR53368

12. tetradecanoyl-ACP[acyl-carrier-protein] transferase (TDCOATA), EC 2.3.1.180
   Coenzyme A + Myristoyl-ACP (n-C14:0ACP) ⇌ acyl carrier protein + Tetradecanoyl-CoA (n-C14:0CoA)  (cytoplasm)
   Genes: 500635.8.peg.2012
   MetaNetX MNXR53366

13. myristoyl-1-acylglycerol-3-phosphate O-acyltransferase (ACOAAGPAT140), EC 2.3.1.51
   1-tetradecanoyl-sn-glycerol 3-phosphate + Tetradecanoyl-CoA (n-C14:0CoA) → Coenzyme A + 1,2-ditetradecanoyl-sn-glycerol 3-phosphate  (cytoplasm)
   Genes: 500635.8.peg.226
   MetaNetX MNXR94333

14. CDP-diacylglycerol synthetase (n-C14:0) (DASYN140), EC 2.7.7.41
   CTP + proton + 1,2-ditetradecanoyl-sn-glycerol 3-phosphate → CDP-1,2-ditetradecanoylglycerol + Diphosphate  (cytoplasm)
   Genes: 500635.8.peg.2151
   MetaNetX MNXR82152

15. Phosphatidylserine syntase (n-C14:0) (PSSA140), EC 2.7.8.8
   CDP-1,2-ditetradecanoylglycerol + L-serine → CMP + proton + phosphatidylserine (ditetradecanoyl, n-C14:0)  (cytoplasm)
   Genes: 500635.8.peg.1064
   MetaNetX MNXR69813

16. Phosphatidylserine decarboxylase (n-C14:0) (PSD140), EC 4.1.1.65
   proton + phosphatidylserine (ditetradecanoyl, n-C14:0) → Carbon dioxide + phosphatidylethanolamine (ditetradecanoyl, n-C14:0)  (cytoplasm)
   Genes: 500635.8.peg.1063
   MetaNetX MNXR69802

17. stearoyl-1-acylglycerol-3-phosphate O-acyltransferase (ACOAAGPAT180), EC 2.3.1.51
   1-octadecanoyl-sn-glycerol 3-phosphate + Stearoyl-CoA (n-C18:0CoA) → Coenzyme A + 1,2-dioctadecanoyl-sn-glycerol 3-phosphate  (cytoplasm)
   Genes: 500635.8.peg.226
   MetaNetX MNXR94334

18. CDP-diacylglycerol synthetase (n-C18:0) (DASYN180), EC 2.7.7.41
   CTP + proton + 1,2-dioctadecanoyl-sn-glycerol 3-phosphate → CDP-1,2-dioctadecanoylglycerol + Diphosphate  (cytoplasm)
   Genes: 500635.8.peg.2151
   MetaNetX MNXR82154

19. Phosphatidylserine syntase (n-C18:0) (PSSA180), EC 2.7.8.8
   CDP-1,2-dioctadecanoylglycerol + L-serine → CMP + proton + phosphatidylserine (dioctadecanoyl, n-C18:0)  (cytoplasm)
   Genes: 500635.8.peg.1064
   MetaNetX MNXR69817

20. Phosphatidylserine decarboxylase (n-C18:0) (PSD180), EC 4.1.1.65
   proton + phosphatidylserine (dioctadecanoyl, n-C18:0) → Carbon dioxide + phosphatidylethanolamine (dioctadecanoyl, n-C18:0)  (cytoplasm)
   Genes: 500635.8.peg.1063
   MetaNetX MNXR69806

21. palmitoyl-1-acylglycerol-3-phosphate O-acyltransferase (ACOAAGPAT160), EC 2.3.1.51
   1-hexadecanoyl-sn-glycerol 3-phosphate + Palmitoyl-CoA (n-C16:0CoA) → Coenzyme A + 1,2-dihexadecanoyl-sn-glycerol 3-phosphate  (cytoplasm)
   Genes: 500635.8.peg.226
   MetaNetX MNXR94332

22. CDP-diacylglycerol synthetase (n-C16:0) (DASYN160), EC 2.7.7.41
   CTP + proton + 1,2-dihexadecanoyl-sn-glycerol 3-phosphate → CDP-1,2-dihexadecanoylglycerol + Diphosphate  (cytoplasm)
   Genes: 500635.8.peg.2151
   MetaNetX MNXR82153

23. Phosphatidylserine syntase (n-C16:0) (PSSA160), EC 2.7.8.8
   CDP-1,2-dihexadecanoylglycerol + L-serine → CMP + proton + phosphatidylserine (dihexadecanoyl, n-C16:0)  (cytoplasm)
   Genes: 500635.8.peg.1064
   MetaNetX MNXR69815

24. Phosphatidylserine decarboxylase (n-C16:0) (PSD160), EC 4.1.1.65
   proton + phosphatidylserine (dihexadecanoyl, n-C16:0) → Carbon dioxide + phosphatidylethanolamine (dihexadecanoyl, n-C16:0)  (cytoplasm)
   Genes: 500635.8.peg.1063
   MetaNetX MNXR69804

25. isotetradecanoyl-1-acylglycerol-3-phosphate O-acyltransferase (ACOAAGPATI14), EC 2.3.1.51
   1-isotetradecanoyl-sn-glycerol 3-phosphate (12-methyl-tridecanoyl, iso-C14) + fa1coa,Iso-C14:0 CoA Isotetradecanoyl-CoA → Coenzyme A + proton + 1,2-diisotetradecanoyl-sn-glycerol 3-phosphate (12-methyl-tridecanoyl, iso-C14)  (cytoplasm)
   Genes: 500635.8.peg.226
   MetaNetX MNXR28673

26. isotetradecanoyl-phosphatidate cytidylyltransferase (DASYNI14), EC 2.7.7.41
   CTP + proton + 1,2-diisotetradecanoyl-sn-glycerol 3-phosphate (12-methyl-tridecanoyl, iso-C14) → CDP-1,2-diisotetradecanoylglycerol (12-methyl-tridecanoyl, iso-C14) + Diphosphate  (cytoplasm)
   Genes: 500635.8.peg.2151
   MetaNetX MNXR80503

27. isotetradecanoyl-CDPdiacylglycerol-serine O-phosphatidyltransferase (PSSAI14), EC 2.7.8.8
   CDP-1,2-diisotetradecanoylglycerol (12-methyl-tridecanoyl, iso-C14) + L-serine → CMP + proton + Phosphatidylserine (12-methyl-tridecanoyl, iso-C14)  (cytoplasm)
   Genes: 500635.8.peg.1064
   MetaNetX MNXR28685

28. isotetradecanoyl-phosphatidylserine decarboxylase (PSDI14), EC 4.1.1.65
   proton + Phosphatidylserine (12-methyl-tridecanoyl, iso-C14) → Carbon dioxide + Phosphatidylethanolamine (12-methyl-tridecanoyl, iso-C14)  (cytoplasm)
   Genes: 500635.8.peg.1063
   MetaNetX MNXR28691

29. isotetradecanoyl-glycerol-3-phosphate O-acyltransferase (G3PATI14), EC 2.3.1.15
   Glycerol 3-phosphate + proton + fa1coa,Iso-C14:0 CoA Isotetradecanoyl-CoA → 1-isotetradecanoyl-sn-glycerol 3-phosphate (12-methyl-tridecanoyl, iso-C14) + Coenzyme A  (cytoplasm)
   Genes: 500635.8.peg.2009 and 500635.8.peg.231
   MetaNetX MNXR28664

30. isopentadecanoyl-1-acylglycerol-3-phosphate O-acyltransferase (ACOAAGPATI15), EC 2.3.1.51
   1-isopentadecanoyl-sn-glycerol 3-phosphate (13-methyl-tetradecanoyl, iso-C15) + fa3coa,Iso-C15:0 CoA Isopentadecanoyl-CoA → Coenzyme A + proton + 1,2-diisopentadecanoyl-sn-glycerol 3-phosphate (13-methyl-tetradecanoyl, iso-C15)  (cytoplasm)
   Genes: 500635.8.peg.226
   MetaNetX MNXR28674

31. isopentadecanoyl-phosphatidate cytidylyltransferase (DASYNI15), EC 2.7.7.41
   CTP + proton + 1,2-diisopentadecanoyl-sn-glycerol 3-phosphate (13-methyl-tetradecanoyl, iso-C15) → CDP-1,2-diisopentadecanoylglycerol (13-methyl-tetradecanoyl, iso-C15) + Diphosphate  (cytoplasm)
   Genes: 500635.8.peg.2151
   MetaNetX MNXR80504

32. isopentadecanoyl-CDPdiacylglycerol-serine O-phosphatidyltransferase (PSSAI15), EC 2.7.8.8
   CDP-1,2-diisopentadecanoylglycerol (13-methyl-tetradecanoyl, iso-C15) + L-serine → CMP + proton + Phosphatidylserine (13-methyl-tetradecanoyl, iso-C15)  (cytoplasm)
   Genes: 500635.8.peg.1064
   MetaNetX MNXR28686

33. isopentadecanoyl-phosphatidylserine decarboxylase (PSDI15), EC 4.1.1.65
   proton + Phosphatidylserine (13-methyl-tetradecanoyl, iso-C15) → Carbon dioxide + Phosphatidylethanolamine (13-methyl-tetradecanoyl, iso-C15)  (cytoplasm)
   Genes: 500635.8.peg.1063
   MetaNetX MNXR28692

34. isopentadecanoyl-glycerol-3-phosphate O-acyltransferase (G3PATI15), EC 2.3.1.15
   Glycerol 3-phosphate + proton + fa3coa,Iso-C15:0 CoA Isopentadecanoyl-CoA → 1-isopentadecanoyl-sn-glycerol 3-phosphate (13-methyl-tetradecanoyl, iso-C15) + Coenzyme A  (cytoplasm)
   Genes: 500635.8.peg.2009 and 500635.8.peg.231
   MetaNetX MNXR28665

35. isoheptadecanoyl-1-acylglycerol-3-phosphate O-acyltransferase (ACOAAGPATI17), EC 2.3.1.51
   1-isoheptadecanoyl-sn-glycerol 3-phosphate (15-methyl-hexadecanoyl, iso-C17) + fa11coa, Iso-C17:0 CoA Isoheptadecanoyl-CoA → Coenzyme A + 1,2-diisoheptadecanoyl-sn-glycerol 3-phosphate (15-methyl-hexadecanoyl, iso-C17)  (cytoplasm)
   Genes: 500635.8.peg.226
   MetaNetX MNXR28672

36. isoheptadecanoyl-phosphatidate cytidylyltransferase (DASYNI17), EC 2.7.7.41
   CTP + proton + 1,2-diisoheptadecanoyl-sn-glycerol 3-phosphate (15-methyl-hexadecanoyl, iso-C17) → CDP-1,2-diisoheptadecanoylglycerol (15-methyl-hexadecanoyl, iso-C17) + Diphosphate  (cytoplasm)
   Genes: 500635.8.peg.2151
   MetaNetX MNXR80501

37. isoheptadecanoyl-CDPdiacylglycerol-serine O-phosphatidyltransferase (PSSAI17), EC 2.7.8.8
   CDP-1,2-diisoheptadecanoylglycerol (15-methyl-hexadecanoyl, iso-C17) + L-serine → CMP + proton + Phosphatidylserine (15-methyl-hexadecanoyl, iso-C17)  (cytoplasm)
   Genes: 500635.8.peg.1064
   MetaNetX MNXR28683

38. isoheptadecanoyl-phosphatidylserine decarboxylase (PSDI17), EC 4.1.1.65
   proton + Phosphatidylserine (15-methyl-hexadecanoyl, iso-C17) → Carbon dioxide + Phosphatidylethanolamine (15-methyl-hexadecanoyl, iso-C17)  (cytoplasm)
   Genes: 500635.8.peg.1063
   MetaNetX MNXR28689

39. isoheptadecanoyl-glycerol-3-phosphate O-acyltransferase (G3PATI17), EC 2.3.1.15
   Glycerol 3-phosphate + fa11coa, Iso-C17:0 CoA Isoheptadecanoyl-CoA → 1-isoheptadecanoyl-sn-glycerol 3-phosphate (15-methyl-hexadecanoyl, iso-C17) + Coenzyme A  (cytoplasm)
   Genes: 500635.8.peg.2009 and 500635.8.peg.231
   MetaNetX MNXR28662

40. isohexadecanoyl-1-acylglycerol-3-phosphate O-acyltransferase (ACOAAGPATI16), EC 2.3.1.51
   1-isohexadecanoyl-sn-glycerol 3-phosphate (14-methyl-pentadecanoyl, iso-C16) + fa6coa,Iso-C16:0 CoA Isohexadecanoyl-CoA → Coenzyme A + proton + 1,2-diisohexadecanoyl-sn-glycerol 3-phosphate (14-methyl-pentadecanoyl, iso-C16)  (cytoplasm)
   Genes: 500635.8.peg.226
   MetaNetX MNXR28676

41. isohexadecanoyl-phosphatidate cytidylyltransferase (DASYNI16), EC 2.7.7.41
   CTP + proton + 1,2-diisohexadecanoyl-sn-glycerol 3-phosphate (14-methyl-pentadecanoyl, iso-C16) → CDP-1,2-diisohexadecanoylglycerol (14-methyl-pentadecanoyl, iso-C16) + Diphosphate  (cytoplasm)
   Genes: 500635.8.peg.2151
   MetaNetX MNXR80506

42. isohexadecanoyl-CDPdiacylglycerol-serine O-phosphatidyltransferase (PSSAI16), EC 2.7.8.8
   CDP-1,2-diisohexadecanoylglycerol (14-methyl-pentadecanoyl, iso-C16) + L-serine → CMP + proton + Phosphatidylserine (14-methyl-pentadecanoyl, iso-C16)  (cytoplasm)
   Genes: 500635.8.peg.1064
   MetaNetX MNXR28688

43. isohexadecanoyl-phosphatidylserine decarboxylase (PSDI16), EC 4.1.1.65
   proton + Phosphatidylserine (14-methyl-pentadecanoyl, iso-C16) → Carbon dioxide + Phosphatidylethanolamine (14-methyl-pentadecanoyl, iso-C16)  (cytoplasm)
   Genes: 500635.8.peg.1063
   MetaNetX MNXR28694

44. isohexadecanoyl-glycerol-3-phosphate O-acyltransferase (G3PATI16), EC 2.3.1.15
   Glycerol 3-phosphate + proton + fa6coa,Iso-C16:0 CoA Isohexadecanoyl-CoA → 1-isohexadecanoyl-sn-glycerol 3-phosphate (14-methyl-pentadecanoyl, iso-C16) + Coenzyme A  (cytoplasm)
   Genes: 500635.8.peg.2009 and 500635.8.peg.231
   MetaNetX MNXR28667

45. anteisopentadecanoyl-1-acylglycerol-3-phosphate O-acyltransferase (ACOAAGPATAI15), EC 2.3.1.51
   1-anteisopentadecanoyl-sn-glycerol 3-phosphate (12-methyl-tetradecanoyl, anteiso-C15) + fa4coa,Anteiso-C15:0 CoA Anteisopentadecanoyl-CoA → Coenzyme A + proton + 1,2-dianteisopentadecanoyl-sn-glycerol 3-phosphate (12-methyl-tetradecanoyl, anteiso-C15)  (cytoplasm)
   Genes: 500635.8.peg.226
   MetaNetX MNXR28675

46. anteisopentadecanoyl-phosphatidate cytidylyltransferase (DASYNAI15), EC 2.7.7.41
   CTP + proton + 1,2-dianteisopentadecanoyl-sn-glycerol 3-phosphate (12-methyl-tetradecanoyl, anteiso-C15) → CDP-1,2-dianteisopentadecanoylglycerol (12-methyl-tetradecanoyl, anteiso-C15) + Diphosphate  (cytoplasm)
   Genes: 500635.8.peg.2151
   MetaNetX MNXR80505

47. anteisopentadecanoyl-CDPdiacylglycerol-serine O-phosphatidyltransferase (PSSAAI15), EC 2.7.8.8
   CDP-1,2-dianteisopentadecanoylglycerol (12-methyl-tetradecanoyl, anteiso-C15) + L-serine → CMP + proton + Phosphatidylserine (12-methyl-tetradecanoyl, anteiso-C15)  (cytoplasm)
   Genes: 500635.8.peg.1064
   MetaNetX MNXR28687

48. anteisopentadecanoyl-phosphatidylserine decarboxylase (PSDAI15), EC 4.1.1.65
   proton + Phosphatidylserine (12-methyl-tetradecanoyl, anteiso-C15) → Carbon dioxide + Phosphatidylethanolamine (12-methyl-tetradecanoyl, anteiso-C15)  (cytoplasm)
   Genes: 500635.8.peg.1063
   MetaNetX MNXR28693

49. anteisopentadecanoyl-glycerol-3-phosphate O-acyltransferase (G3PATAI15), EC 2.3.1.15
   fa4coa,Anteiso-C15:0 CoA Anteisopentadecanoyl-CoA + Glycerol 3-phosphate + proton → 1-anteisopentadecanoyl-sn-glycerol 3-phosphate (12-methyl-tetradecanoyl, anteiso-C15) + Coenzyme A  (cytoplasm)
   Genes: 500635.8.peg.2009 and 500635.8.peg.231
   MetaNetX MNXR28666

50. anteisoheptadecanoyl-1-acylglycerol-3-phosphate O-acyltransferase (ACOAAGPATAI17), EC 2.3.1.51
   1-anteisoheptadecanoyl-sn-glycerol 3-phosphate (14-methyl-hexadecanoyl, anteiso-C17) + fa12coa,Anteiso-C17:0 CoA Anteisoheptadecanoyl-CoA → Coenzyme A + 1,2-dianteisoheptadecanoyl-sn-glycerol 3-phosphate (14-methyl-hexadecanoyl, anteiso-C17)  (cytoplasm)
   Genes: 500635.8.peg.226
   MetaNetX MNXR28671

51. anteisoheptadecanoyl-phosphatidate cytidylyltransferase (DASYNAI17), EC 2.7.7.41
   CTP + proton + 1,2-dianteisoheptadecanoyl-sn-glycerol 3-phosphate (14-methyl-hexadecanoyl, anteiso-C17) → CDP-1,2-dianteisoheptadecanoylglycerol (14-methyl-hexadecanoyl, anteiso-C17) + Diphosphate  (cytoplasm)
   Genes: 500635.8.peg.2151
   MetaNetX MNXR80502

52. anteisoheptadecanoyl-CDPdiacylglycerol-serine O-phosphatidyltransferase (PSSAAI17), EC 2.7.8.8
   CDP-1,2-dianteisoheptadecanoylglycerol (14-methyl-hexadecanoyl, anteiso-C17) + L-serine → CMP + proton + Phosphatidylserine (14-methyl-hexadecanoyl, anteiso-C17)  (cytoplasm)
   Genes: 500635.8.peg.1064
   MetaNetX MNXR28684

53. anteisoheptadecanoyl-phosphatidylserine decarboxylase (PSDAI17), EC 4.1.1.65
   proton + Phosphatidylserine (14-methyl-hexadecanoyl, anteiso-C17) → Carbon dioxide + Phosphatidylethanolamine (14-methyl-hexadecanoyl, anteiso-C17)  (cytoplasm)
   Genes: 500635.8.peg.1063
   MetaNetX MNXR28690

54. anteisoheptadecanoyl-glycerol-3-phosphate O-acyltransferase (G3PATAI17), EC 2.3.1.15
   fa12coa,Anteiso-C17:0 CoA Anteisoheptadecanoyl-CoA + Glycerol 3-phosphate → 1-anteisoheptadecanoyl-sn-glycerol 3-phosphate (14-methyl-hexadecanoyl, anteiso-C17) + Coenzyme A  (cytoplasm)
   Genes: 500635.8.peg.2009 and 500635.8.peg.231
   MetaNetX MNXR28663

55. glycerol-3-phosphate acyltransferase (C12:0) (G3PAT120), EC 2.3.1.15
   Dodecanoyl-ACP (n-C12:0ACP) + Glycerol 3-phosphate → 1-acyl-sn-glycerol 3-phosphate(2-) + acyl carrier protein  (cytoplasm)
   Genes: 500635.8.peg.2009 and 500635.8.peg.231
   MetaNetX MNXR55513

56. 1-tetradecanoyl-sn-glycerol 3-phosphate O-acyltransferase (n-C12:0) (AGPAT120), EC 2.3.1.51
   1-acyl-sn-glycerol 3-phosphate(2-) + Dodecanoyl-ACP (n-C12:0ACP) → acyl carrier protein + 1,2-didodecanoyl-sn-glycerol 3-phosphate  (cytoplasm)
   Genes: 500635.8.peg.226
   MetaNetX MNXR68311

57. CDP-diacylglycerol synthetase (n-C12:0) (DASYN120), EC 2.7.7.41
   CTP + proton + 1,2-didodecanoyl-sn-glycerol 3-phosphate → CDP-1,2-didodecanoylglycerol + Diphosphate  (cytoplasm)
   Genes: 500635.8.peg.2151
   MetaNetX MNXR68647

58. Phosphatidylserine syntase (n-C12:0) (PSSA120), EC 2.7.8.8
   CDP-1,2-didodecanoylglycerol + L-serine → CMP + proton + phosphatidylserine (didodecanoyl, n-C12:0)  (cytoplasm)
   Genes: 500635.8.peg.1064
   MetaNetX MNXR69812

59. Phosphatidylserine decarboxylase (n-C12:0) (PSD120), EC 4.1.1.65
   proton + phosphatidylserine (didodecanoyl, n-C12:0) → Carbon dioxide + phosphatidylethanolamine (didodecanoyl, n-C12:0)  (cytoplasm)
   Genes: 500635.8.peg.1063
   MetaNetX MNXR84034

60. glycerol-3-phosphate acyltransferase (C14:0) (G3PAT140), EC 2.3.1.15
   Glycerol 3-phosphate + Myristoyl-ACP (n-C14:0ACP) → 1-tetradecanoyl-sn-glycerol 3-phosphate + acyl carrier protein  (cytoplasm)
   Genes: 500635.8.peg.2009 and 500635.8.peg.231
   MetaNetX MNXR69065

61. 1-tetradecanoyl-sn-glycerol 3-phosphate O-acyltransferase (n-C14:0) (AGPAT140), EC 2.3.1.51
   1-tetradecanoyl-sn-glycerol 3-phosphate + Myristoyl-ACP (n-C14:0ACP) → acyl carrier protein + 1,2-ditetradecanoyl-sn-glycerol 3-phosphate  (cytoplasm)
   Genes: 500635.8.peg.226
   MetaNetX MNXR81582

62. glycerol-3-phosphate acyltransferase (C14:1) (G3PAT141), EC 2.3.1.15
   Glycerol 3-phosphate + cis-tetradec-7-enoyl-[acyl-carrier protein] (n-C14:1) → 1-tetradec-7-enoyl-sn-glycerol 3-phosphate + acyl carrier protein  (cytoplasm)
   Genes: 500635.8.peg.2009 and 500635.8.peg.231
   MetaNetX MNXR69066

63. 1-tetradec-7-enoyl-sn-glycerol 3-phosphate O-acyltransferase (n-C14:1) (AGPAT141), EC 2.3.1.51
   1-tetradec-7-enoyl-sn-glycerol 3-phosphate + cis-tetradec-7-enoyl-[acyl-carrier protein] (n-C14:1) → acyl carrier protein + 1,2-ditetradec-7-enoyl-sn-glycerol 3-phosphate  (cytoplasm)
   Genes: 500635.8.peg.226
   MetaNetX MNXR68313

64. CDP-diacylglycerol synthetase (n-C14:1) (DASYN141), EC 2.7.7.41
   CTP + proton + 1,2-ditetradec-7-enoyl-sn-glycerol 3-phosphate → CDP-1,2-ditetradec-7-enoylglycerol + Diphosphate  (cytoplasm)
   Genes: 500635.8.peg.2151
   MetaNetX MNXR68649

65. Phosphatidylserine syntase (n-C14:1) (PSSA141), EC 2.7.8.8
   CDP-1,2-ditetradec-7-enoylglycerol + L-serine → CMP + proton + phosphatidylserine (ditetradec-7-enoyl, n-C14:1)  (cytoplasm)
   Genes: 500635.8.peg.1064
   MetaNetX MNXR69814

66. Phosphatidylserine decarboxylase (n-C14:1) (PSD141), EC 4.1.1.65
   proton + phosphatidylserine (ditetradec-7-enoyl, n-C14:1) → Carbon dioxide + phosphatidylethanolamine (ditetradec-7-enoyl, n-C14:1)  (cytoplasm)
   Genes: 500635.8.peg.1063
   MetaNetX MNXR94266

67. glycerol-3-phosphate acyltransferase (C16:0) (G3PAT160), EC 2.3.1.15
   Glycerol 3-phosphate + Palmitoyl-ACP (n-C16:0ACP) → 1-hexadecanoyl-sn-glycerol 3-phosphate + acyl carrier protein  (cytoplasm)
   Genes: 500635.8.peg.2009 and 500635.8.peg.231
   MetaNetX MNXR69067

68. 1-hexadecanoyl-sn-glycerol 3-phosphate O-acyltransferase (n-C16:0) (AGPAT160), EC 2.3.1.51
   1-hexadecanoyl-sn-glycerol 3-phosphate + Palmitoyl-ACP (n-C16:0ACP) → acyl carrier protein + 1,2-dihexadecanoyl-sn-glycerol 3-phosphate  (cytoplasm)
   Genes: 500635.8.peg.226
   MetaNetX MNXR81583

69. glycerol-3-phosphate acyltransferase (C16:1) (G3PAT161), EC 2.3.1.15
   Glycerol 3-phosphate + cis-hexadec-9-enoyl-[acyl-carrier protein] (n-C16:1) → 1-hexadec-9-enoyl-sn-glycerol 3-phosphate + acyl carrier protein  (cytoplasm)
   Genes: 500635.8.peg.2009 and 500635.8.peg.231
   MetaNetX MNXR82925

70. 1-hexadec-7-enoyl-sn-glycerol 3-phosphate O-acyltransferase (n-C16:1) (AGPAT161), EC 2.3.1.51
   1-hexadec-9-enoyl-sn-glycerol 3-phosphate + cis-hexadec-9-enoyl-[acyl-carrier protein] (n-C16:1) → acyl carrier protein + 1,2-dihexadec-9-enoyl-sn-glycerol 3-phosphate  (cytoplasm)
   Genes: 500635.8.peg.226
   MetaNetX MNXR81585

71. CDP-diacylglycerol synthetase (n-C16:1) (DASYN161), EC 2.7.7.41
   CTP + proton + 1,2-dihexadec-9-enoyl-sn-glycerol 3-phosphate → CDP-1,2-dihexadec-9-enoylglycerol + Diphosphate  (cytoplasm)
   Genes: 500635.8.peg.2151
   MetaNetX MNXR68652

72. Phosphatidylserine syntase (n-C16:1) (PSSA161), EC 2.7.8.8
   CDP-1,2-dihexadec-9-enoylglycerol + L-serine → CMP + proton + phosphatidylserine (dihexadec-9-enoyl, n-C16:1)  (cytoplasm)
   Genes: 500635.8.peg.1064
   MetaNetX MNXR69816

73. Phosphatidylserine decarboxylase (n-C16:1) (PSD161), EC 4.1.1.65
   proton + phosphatidylserine (dihexadec-9-enoyl, n-C16:1) → Carbon dioxide + phosphatidylethanolamine (dihexadec-9enoyl, n-C16:1)  (cytoplasm)
   Genes: 500635.8.peg.1063
   MetaNetX MNXR84036

74. glycerol-3-phosphate acyltransferase (C18:0) (G3PAT180), EC 2.3.1.15
   Glycerol 3-phosphate + Octadecanoyl-ACP (n-C18:0ACP) → 1-octadecanoyl-sn-glycerol 3-phosphate + acyl carrier protein  (cytoplasm)
   Genes: 500635.8.peg.2009 and 500635.8.peg.231
   MetaNetX MNXR82926

75. 1-octadecanoyl-sn-glycerol 3-phosphate O-acyltransferase (n-C18:0) (AGPAT180), EC 2.3.1.51
   1-octadecanoyl-sn-glycerol 3-phosphate + Octadecanoyl-ACP (n-C18:0ACP) → acyl carrier protein + 1,2-dioctadecanoyl-sn-glycerol 3-phosphate  (cytoplasm)
   Genes: 500635.8.peg.226
   MetaNetX MNXR81586

76. glycerol-3-phosphate acyltransferase (C18:1) (G3PAT181), EC 2.3.1.15
   Glycerol 3-phosphate + cis-octadec-11-enoyl-[acyl-carrier protein] (n-C18:1) → 1-octadec-11-enoyl-sn-glycerol 3-phosphate + acyl carrier protein  (cytoplasm)
   Genes: 500635.8.peg.2009 and 500635.8.peg.231
   MetaNetX MNXR82928

77. 1-octadec-7-enoyl-sn-glycerol 3-phosphate O-acyltransferase (n-C18:1) (AGPAT181), EC 2.3.1.51
   1-octadec-11-enoyl-sn-glycerol 3-phosphate + cis-octadec-11-enoyl-[acyl-carrier protein] (n-C18:1) → acyl carrier protein + 1,2-dioctadec-11-enoyl-sn-glycerol 3-phosphate  (cytoplasm)
   Genes: 500635.8.peg.226
   MetaNetX MNXR81588

78. CDP-diacylglycerol synthetase (n-C18:1) (DASYN181), EC 2.7.7.41
   CTP + proton + 1,2-dioctadec-11-enoyl-sn-glycerol 3-phosphate → CDP-1,2-dioctadec-11-enoylglycerol + Diphosphate  (cytoplasm)
   Genes: 500635.8.peg.2151
   MetaNetX MNXR68654

79. Phosphatidylserine syntase (n-C18:1) (PSSA181), EC 2.7.8.8
   CDP-1,2-dioctadec-11-enoylglycerol + L-serine → CMP + proton + phosphatidylserine (dioctadec-11-enoyl, n-C18:1)  (cytoplasm)
   Genes: 500635.8.peg.1064
   MetaNetX MNXR69818

80. Phosphatidylserine decarboxylase (n-C18:1) (PSD181), EC 4.1.1.65
   proton + phosphatidylserine (dioctadec-11-enoyl, n-C18:1) → Carbon dioxide + phosphatidylethanolamine (dioctadec-11-enoyl, n-C18:1)  (cytoplasm)
   Genes: 500635.8.peg.1063
   MetaNetX MNXR69807

81. Glycerol-3-Phosphate Dehydrogenase (NAD) (G3PD1), EC 1.1.1.94
   Glycerol 3-phosphate + Nicotinamide adenine dinucleotide ⇌ Dihydroxyacetone phosphate + proton + Nicotinamide adenine dinucleotide - reduced  (cytoplasm)
   Genes: 500635.8.peg.1557
   MetaNetX MNXR2438

82. glycerol-3-phosphate dehydrogenase (NADP) (G3PD2), EC 1.1.1.94
   Glycerol 3-phosphate + Nicotinamide adenine dinucleotide phosphate → Dihydroxyacetone phosphate + proton + Nicotinamide adenine dinucleotide phosphate - reduced  (cytoplasm)
   Genes: 500635.8.peg.1557
   Rhea 11099; KEGG R00844; MetaNetX MNXR99877

83. Glycerol dehydrogenase (GLYCDx), EC 1.1.1.6
   Glycerol + Nicotinamide adenine dinucleotide → glycerone + proton + Nicotinamide adenine dinucleotide - reduced  (cytoplasm)
   Genes: 500635.8.peg.2222
   MetaNetX MNXR69172